EMBL GEMs Gordonia aichiensis NBRC 108223: Murein Recycling
Organism: Gordonia aichiensis NBRC 108223
3 reactions and 1 gene.
The model file names no subsystems; reactions are grouped by the subsystem or pathway that their identifiers have in BiGG, VMH, KEGG or MetaCyc, so a group may be only a fragment of its pathway.

1. D-alanine-D-alanine dipeptidase, EC 3.4.13.22
   D-Alanyl-D-alanine + H2O -> 2 D-Alanine  (cytosol)
   Genes: WP_040518305.1

2. Murein lytic transglycosylase (murein4p4p) (periplasm)
   Two linked disacharide tetrapeptide murein units (uncrosslinked, middle of chain) -> 2 N-Acetyl-D-glucosamine(anhydrous)N-Acetylmuramyl-tetrapeptide  (periplasm)

3. N-Acetyl-D-glucosamine(anhydrous)N-Acetylmuramyl-tetrapeptide amidase (periplasm)
   N-Acetyl-D-glucosamine(anhydrous)N-Acetylmuramyl-tetrapeptide + H2O -> L-alanine-D-glutamate-meso-2,6-diaminoheptanedioate-D-alanine + N-Acetyl-D-glucosamine(anhydrous)N-Acetylmuramic acid  (periplasm)